Organism: Marinobacter algicola DG893. Proteins placed by automatic annotation (unreviewed entries).

Sub-pathway: NAD(+) from deamido-NAD(+) (L-Gln route)
Step 1 of 1: NAD(+) synthase (glutamine-hydrolyzing) (EC 6.3.5.1). Genes: nadE (MDG893_12879, A6F481)
  deamido-NAD(+) + L-glutamine + ATP + H2O = L-glutamate + AMP + diphosphate + NAD(+) + H(+) [RHEA:24384]

Sub-pathway: iminoaspartate from L-aspartate (oxidase route)
Step 1 of 1: L-aspartate oxidase (EC 1.4.3.16). Genes: MDG893_11741 (A6EVM3)
  L-aspartate + O2 = iminosuccinate + H2O2 [RHEA:25876]

Sub-pathway: quinolinate from iminoaspartate
Step 1 of 1: quinolinate synthase (EC 2.5.1.72). Genes: nadA (MDG893_05864, A6EWS2)
  iminosuccinate + dihydroxyacetone phosphate = quinolinate + phosphate + 2 H2O + H(+) [RHEA:25888]

Sub-pathway: nicotinate D-ribonucleotide from quinolinate
Step 1 of 1: nicotinate-nucleotide diphosphorylase (carboxylating) (EC 2.4.2.19). Genes: MDG893_09216 (A6F581)
  nicotinate beta-D-ribonucleotide + CO2 + diphosphate = quinolinate + 5-phospho-alpha-D-ribose 1-diphosphate + 2 H(+) [RHEA:12733]

Pathway: NAD(+) biosynthesis (cofactor biosynthesis) in Marinobacter algicola DG893.
